Biotin biosynthesis in Bacillus spizizenii TU-B-10

Class: Cofactor biosynthesis. Proteins placed by automatic annotation (unreviewed entries).

Sub-pathway: 7,8-diaminononanoate from 8-amino-7-oxononanoate (SAM route)
Step 1 of 1: adenosylmethionine--8-amino-7-oxononanoate transaminase (EC 2.6.1.62). Genes: bioA (GYO_3271, G4NZP4)
  (8S)-8-amino-7-oxononanoate + S-adenosyl-L-methionine = S-adenosyl-4-methylsulfanyl-2-oxobutanoate + (7R,8S)-7,8-diammoniononanoate [RHEA:16861]

Sub-pathway: biotin from 7,8-diaminononanoate
Step 1 of 2: dethiobiotin synthase (EC 6.3.3.3). Genes: bioD (GYO_3269, G4NZP2)
  (7R,8S)-7,8-diammoniononanoate + CO2 + ATP = (4R,5S)-dethiobiotin + ADP + phosphate + 3 H(+) [RHEA:15805]
  (7R,8S)-8-amino-7-(carboxyamino)nonanoate + ATP = (4R,5S)-dethiobiotin + ADP + phosphate + H(+) [RHEA:63684]
Step 2 of 2: biotin synthase (EC 2.8.1.6). Genes: bioB (GYO_3268, G4NZP1)
  (4R,5S)-dethiobiotin + (sulfur carrier)-SH + 2 reduced [2Fe-2S]-[ferredoxin] + 2 S-adenosyl-L-methionine = (sulfur carrier)-H + biotin + 2 5'-deoxyadenosine + 2 L-methionine + 2 oxidized [2Fe-2S]-[ferredoxin] [RHEA:22060]

Not placed at a step:
Member: 8-amino-7-oxononanoate synthase (EC 2.3.1.47). Genes: GYO_2055 (G4NVC8), bioF (GYO_3270, G4NZP3)
  6-carboxyhexanoyl-[ACP] + L-alanine + H(+) = (8S)-8-amino-7-oxononanoate + holo-[ACP] + CO2 [RHEA:42288]
